Pathway: Tyrosine metabolism - Rhizobium rhizogenes K84
KEGG pathway ara00350
Organism: Rhizobium rhizogenes K84 (Prokaryotes > Bacteria > Alphaproteobacteria > Rhizobium)
Derived from the reference map by orthology, which does not show that the pathway is active here.
Class: Metabolism > Amino acid metabolism

## Tyrosine degradation, tyrosine => homogentisate (module M00044, partly present)
1. L-Tyrosine <=> 3-(4-Hydroxyphenyl)pyruvate. L-Tyrosine + 2-Oxoglutarate <=> 3-(4-Hydroxyphenyl)pyruvate + L-Glutamate (R00734, EC 2.6.1.1, 2.6.1.9). Catalysed by aspartate aminotransferase: aatAch (Arad_3156), aatAc (Arad_7482), aatAch (Arad_8100); histidinol-phosphate aminotransferase: hisC (Arad_1547), hisC (Arad_4217).
2. 3-(4-Hydroxyphenyl)pyruvate => Homogentisate. 3-(4-Hydroxyphenyl)pyruvate + Oxygen <=> Homogentisate + CO2 (R02521, EC 1.13.11.27). Catalysed by 4-hydroxyphenylpyruvate dioxygenase: hppD (Arad_8211).
3. Homogentisate => 4-Maleylacetoacetate. Homogentisate + Oxygen <=> 4-Maleylacetoacetate (R02519, EC 1.13.11.5). Catalysed by homogentisate 1,2-dioxygenase: hmgA (Arad_8212).
4. 4-Maleylacetoacetate <=> 4-Fumarylacetoacetate (R03181, EC 5.2.1.2). Catalysed by maleylacetoacetate isomerase: maiA (Arad_7201), maiA (Arad_8214).
5. 4-Fumarylacetoacetate => Acetoacetate + Fumarate. Acetoacetate + Fumarate <=> 4-Fumarylacetoacetate + H2O (R01364, EC 3.7.1.2). Catalysed by fumarylacetoacetate (FAA) hydrolase: Arad_12310, Arad_8213.

## Further reactions
  3,4-Dihydroxy-L-phenylalanine => Dopamine. 3,4-Dihydroxy-L-phenylalanine <=> Dopamine + CO2 (R02080, EC 4.1.1.28). Catalysed by aromatic-L-amino-acid/L-tryptophan decarboxylase: Arad_0017, Arad_0898.
  L-Tyrosine => Tyramine. L-Tyrosine <=> Tyramine + CO2 (R00736, EC 4.1.1.28). Catalysed by aromatic-L-amino-acid/L-tryptophan decarboxylase: Arad_0017, Arad_0898.
  Tyramine => 4-Hydroxyphenylacetaldehyde. Tyramine + H2O + Oxygen <=> 4-Hydroxyphenylacetaldehyde + Ammonia + Hydrogen peroxide (R02382, EC 1.4.3.21, 1.4.3.4). Catalysed by monoamine oxidase: Arad_0120; primary-amine oxidase: Arad_9757.
  2,5-Dihydroxybenzoate => Maleylpyruvate. 2,5-Dihydroxybenzoate + Oxygen <=> Maleylpyruvate (R02656, EC 1.13.11.4). Catalysed by gentisate 1,2-dioxygenase: Arad_7203.
  Maleylpyruvate <=> 3-Fumarylpyruvate (R03868, EC 5.2.1.4). Catalysed by maleylpyruvate isomerase: Arad_7204.
  3-Fumarylpyruvate => Pyruvate + Fumarate. 3-Fumarylpyruvate + H2O <=> Fumarate + Pyruvate (R01085, EC 3.7.1.20). Catalysed by fumarylpyruvate hydrolase: Arad_2760, Arad_7200.
  2,4-Dihydroxyhept-2-enedioate => Succinate semialdehyde. Succinate semialdehyde + Pyruvate <=> 2,4-Dihydroxyhept-2-enedioate (R01647, EC 4.1.2.52). Catalysed by 4-hydroxy-2-oxoheptanedioate aldolase: Arad_0101, Arad_8653.
  Succinate semialdehyde => Succinate. Succinate semialdehyde + NAD+ + H2O <=> Succinate + NADH + H+ (R00713, EC 1.2.1.16). Catalysed by succinate-semialdehyde dehydrogenase / glutarate-semialdehyde dehydrogenase: gabDch (Arad_0102), gabDch (Arad_0136), Arad_12156, Arad_7566, gabDf1 (Arad_9170).
  Succinate semialdehyde => Succinate. Succinate semialdehyde + NADP+ + H2O <=> Succinate + NADPH + H+ (R00714, EC 1.2.1.16, 1.2.1.79). Catalysed by succinate-semialdehyde dehydrogenase / glutarate-semialdehyde dehydrogenase: gabDch, Arad_12156, Arad_7566, gabDf1.
  Dopamine => 3,4-Dihydroxyphenylacetaldehyde. Dopamine + H2O + Oxygen <=> 3,4-Dihydroxyphenylacetaldehyde + Ammonia + Hydrogen peroxide (R04300, EC 1.4.3.21, 1.4.3.4). Catalysed by monoamine oxidase: Arad_0120; primary-amine oxidase: Arad_9757.
  3-Methoxytyramine => 3-Methoxy-4-hydroxyphenylacetaldehyde. 3-Methoxytyramine + H2O + Oxygen <=> 3-Methoxy-4-hydroxyphenylacetaldehyde + Hydrogen peroxide + Ammonia (R04890, EC 1.4.3.4). Catalysed by monoamine oxidase: Arad_0120.
  L-Noradrenaline => 3,4-Dihydroxymandelaldehyde. L-Noradrenaline + H2O + Oxygen <=> 3,4-Dihydroxymandelaldehyde + Ammonia + Hydrogen peroxide (R02532, EC 1.4.3.4). Catalysed by monoamine oxidase: Arad_0120.
  L-Normetanephrine => 3-Methoxy-4-hydroxyphenylglycolaldehyde. L-Normetanephrine + H2O + Oxygen <=> 3-Methoxy-4-hydroxyphenylglycolaldehyde + Ammonia + Hydrogen peroxide (R04893, EC 1.4.3.4). Catalysed by monoamine oxidase: Arad_0120.
  L-Adrenaline => 3,4-Dihydroxymandelaldehyde. L-Adrenaline + H2O + Oxygen <=> 3,4-Dihydroxymandelaldehyde + Methylamine + Hydrogen peroxide (R02919, EC 1.4.3.4). Catalysed by monoamine oxidase: Arad_0120.
  L-Metanephrine => 3-Methoxy-4-hydroxyphenylglycolaldehyde. L-Metanephrine + H2O + Oxygen <=> 3-Methoxy-4-hydroxyphenylglycolaldehyde + Hydrogen peroxide + Methylamine (R04894, EC 1.4.3.4). Catalysed by monoamine oxidase: Arad_0120.
  3,4-Dihydroxyphenylethyleneglycol <=> 3,4-Dihydroxymandelaldehyde. 3,4-Dihydroxyphenylethyleneglycol + NAD+ <=> 3,4-Dihydroxymandelaldehyde + NADH + H+ (R04880, EC 1.1.1.1). Catalysed by alcohol dehydrogenase: Arad_1406; S-(hydroxymethyl)glutathione dehydrogenase / alcohol dehydrogenase: Arad_2510; alcohol dehydrogenase, propanol-preferring: adhA2 (Arad_7565).
